Protein biosynthesis > aminoacyl-tRNA synthetase activities > phenylalanine-tRNA ligase heterodimer
Cucumis sativus L., MapMan bin assignment (PLAZA 5.0)

Identifier: 17.2.16
Parent bin: Protein biosynthesis > aminoacyl-tRNA synthetase activities
Child terms with annotated genes: Protein biosynthesis > aminoacyl-tRNA synthetase activities > phenylalanine-tRNA ligase heterodimer > subunit alpha (1); Protein biosynthesis > aminoacyl-tRNA synthetase activities > phenylalanine-tRNA ligase heterodimer > subunit beta (1)

Protein biosynthesis > aminoacyl-tRNA synthetase activities > phenylalanine-tRNA ligase heterodimer > subunit alpha (1):
- CsaV3_3G002020

Protein biosynthesis > aminoacyl-tRNA synthetase activities > phenylalanine-tRNA ligase heterodimer > subunit beta (1):
- CsaV3_1G003150
